Glycolysis / Gluconeogenesis - Methylobacterium oryzae
KEGG pathway mor00010
Organism: Methylobacterium oryzae (Prokaryotes > Bacteria > Alphaproteobacteria > Methylobacterium)
The steps and any description are KEGG's general ones. This genome's genes are matched to them by orthology.
Class: Metabolism > Carbohydrate metabolism

Gluconeogenesis, oxaloacetate => fructose-6P (module M00003, complete in this genome)
1) Oxaloacetate => Phosphoenolpyruvate. ATP + Oxaloacetate <=> ADP + Phosphoenolpyruvate + CO2 (R00341, EC 4.1.1.49). Catalysed by phosphoenolpyruvate carboxykinase (ATP): pckA (MOC_3527).
2) Phosphoenolpyruvate <=> 2-Phospho-D-glycerate. 2-Phospho-D-glycerate <=> Phosphoenolpyruvate + H2O (R00658, EC 4.2.1.11). Catalysed by enolase 1/2/3: eno (MOC_1201).
3) 2-Phospho-D-glycerate <=> 3-Phospho-D-glycerate (R01518, EC 5.4.2.11, 5.4.2.12). Catalysed by 2,3-bisphosphoglycerate-dependent phosphoglycerate mutase: MOC_0117; 2,3-bisphosphoglycerate-independent phosphoglycerate mutase: gpmI (MOC_5254).
4) 3-Phospho-D-glycerate <=> 3-Phospho-D-glyceroyl phosphate. ATP + 3-Phospho-D-glycerate <=> ADP + 3-Phospho-D-glyceroyl phosphate (R01512, EC 2.7.2.3). Catalysed by phosphoglycerate kinase: MOC_0164.
5) 3-Phospho-D-glyceroyl phosphate <=> D-Glyceraldehyde 3-phosphate. D-Glyceraldehyde 3-phosphate + Orthophosphate + NAD+ <=> 3-Phospho-D-glyceroyl phosphate + NADH + H+ (R01061, EC 1.2.1.12). Catalysed by glyceraldehyde 3-phosphate dehydrogenase (phosphorylating): gap (MOC_0166).
6) D-Glyceraldehyde 3-phosphate <=> Glycerone phosphate (R01015, EC 5.3.1.1). Catalysed by triosephosphate isomerase (TIM): tpiA (MOC_3484).
7) Glycerone phosphate + D-Glyceraldehyde 3-phosphate <=> D-Fructose 1,6-bisphosphate. D-Fructose 1,6-bisphosphate <=> Glycerone phosphate + D-Glyceraldehyde 3-phosphate (R01068, EC 4.1.2.13). Catalysed by fructose-bisphosphate aldolase, class II: fba (MOC_0162); fructose-bisphosphate aldolase, class I: MOC_1334.
8) D-Fructose 1,6-bisphosphate => D-Fructose 6-phosphate. D-Fructose 1,6-bisphosphate + H2O <=> D-Fructose 6-phosphate + Orthophosphate (R00762, EC 3.1.3.11). Catalysed by fructose-1,6-bisphosphatase I: MOC_4080; fructose-1,6-bisphosphatase II / sedoheptulose-1,7-bisphosphatase: glpX (MOC_3285).

Pyruvate oxidation, pyruvate => acetyl-CoA (module M00307, complete in this genome)
1) Pyruvate + Thiamin diphosphate => 2-(alpha-Hydroxyethyl)thiamine diphosphate. Pyruvate + Thiamin diphosphate <=> 2-(alpha-Hydroxyethyl)thiamine diphosphate + CO2 (R00014, EC 1.2.4.1). Catalysed by pyruvate dehydrogenase E1 component subunit alpha: pdhA (MOC_1205); pyruvate dehydrogenase E1 component subunit beta: MOC_1206; pyruvate dehydrogenase E1 component: aceE (MOC_6195).
2) 2-(alpha-Hydroxyethyl)thiamine diphosphate + Enzyme N6-(lipoyl)lysine <=> [Dihydrolipoyllysine-residue acetyltransferase] S-acetyldihydrolipoyllysine + Thiamin diphosphate (R03270, EC 1.2.4.1). Catalysed by pyruvate dehydrogenase E1 component subunit alpha: pdhA; pyruvate dehydrogenase E1 component subunit beta: MOC_1206; pyruvate dehydrogenase E1 component: aceE.
3) [Dihydrolipoyllysine-residue acetyltransferase] S-acetyldihydrolipoyllysine <=> Acetyl-CoA + Enzyme N6-(dihydrolipoyl)lysine. Acetyl-CoA + Enzyme N6-(dihydrolipoyl)lysine <=> CoA + [Dihydrolipoyllysine-residue acetyltransferase] S-acetyldihydrolipoyllysine (R02569, EC 2.3.1.12). Catalysed by pyruvate dehydrogenase E2 component (dihydrolipoyllysine-residue acetyltransferase): MOC_6194, MOC_1209.
Alternative to steps 1-3: Pyruvate => Acetyl-CoA. Pyruvate + CoA + NAD+ <=> Acetyl-CoA + CO2 + NADH + H+ (R00209, EC 1.2.1.104). Catalysed by pyruvate dehydrogenase E1 component subunit alpha: pdhA; pyruvate dehydrogenase E1 component subunit beta: MOC_1206; pyruvate dehydrogenase E1 component: aceE; dihydrolipoyl dehydrogenase: MOC_6193, lpdA (MOC_1210), MOC_1140, MOC_4250; pyruvate dehydrogenase E2 component (dihydrolipoyllysine-residue acetyltransferase): MOC_6194, MOC_1209.
4) Enzyme N6-(dihydrolipoyl)lysine <=> Enzyme N6-(lipoyl)lysine. Enzyme N6-(dihydrolipoyl)lysine + NAD+ <=> Enzyme N6-(lipoyl)lysine + NADH + H+ (R07618, EC 1.8.1.4). Catalysed by dihydrolipoyl dehydrogenase: MOC_6193, lpdA, MOC_1140, MOC_4250.

Glycolysis (Embden-Meyerhof pathway), glucose => pyruvate (module M00001, partly present)
1) alpha-D-Glucose => alpha-D-Glucose 6-phosphate. ATP + alpha-D-Glucose <=> ADP + alpha-D-Glucose 6-phosphate (R01786, EC 2.7.1.2). Catalysed by glucokinase: MOC_6072.
2) alpha-D-Glucose 6-phosphate <=> D-Fructose 6-phosphate (R13199, EC 5.3.1.9). Catalysed by transaldolase / glucose-6-phosphate isomerase: MOC_2731.
3) D-Fructose 6-phosphate => D-Fructose 1,6-bisphosphate. Reaction R00756 or R05805. No gene is listed for this step.
4) D-Fructose 1,6-bisphosphate <=> Glycerone phosphate + D-Glyceraldehyde 3-phosphate. Reaction R01068 (fba, MOC_1334), as in step 7 of module M00003.
5) Glycerone phosphate <=> D-Glyceraldehyde 3-phosphate. Reaction R01015 (tpiA), as in step 6 of module M00003.
6) D-Glyceraldehyde 3-phosphate <=> 3-Phospho-D-glyceroyl phosphate. Reaction R01061 (gap), as in step 5 of module M00003.
7) 3-Phospho-D-glyceroyl phosphate <=> 3-Phospho-D-glycerate. Reaction R01512 (MOC_0164), as in step 4 of module M00003.
8) 3-Phospho-D-glycerate <=> 2-Phospho-D-glycerate. Reaction R01518 (MOC_0117, gpmI), as in step 3 of module M00003.
9) 2-Phospho-D-glycerate <=> Phosphoenolpyruvate. Reaction R00658 (eno), as in step 2 of module M00003.
10) Phosphoenolpyruvate => Pyruvate. ATP + Pyruvate <=> ADP + Phosphoenolpyruvate (R00200, EC 2.7.1.40). Catalysed by pyruvate kinase: MOC_0131, pyk (MOC_3863).

Further reactions
alpha-D-Glucose <=> beta-D-Glucose (R01602, EC 5.1.3.3). Catalysed by aldose 1-epimerase: MOC_4817, MOC_1682.
beta-D-Glucose => beta-D-Glucose 6-phosphate. ATP + beta-D-Glucose <=> ADP + beta-D-Glucose 6-phosphate (R01600, EC 2.7.1.2). Catalysed by glucokinase: MOC_6072.
alpha-D-Glucose 6-phosphate <=> beta-D-Glucose 6-phosphate (R02739, EC 5.3.1.9). Catalysed by transaldolase / glucose-6-phosphate isomerase: MOC_2731.
alpha-D-Glucose 6-phosphate <=> beta-D-Fructose 6-phosphate (R02740, EC 5.3.1.9). Catalysed by transaldolase / glucose-6-phosphate isomerase: MOC_2731.
Pyruvate <=> Phosphoenolpyruvate. ATP + Pyruvate + Orthophosphate <=> AMP + Phosphoenolpyruvate + Diphosphate (R00206, EC 2.7.9.1). Catalysed by pyruvate, orthophosphate dikinase: ppdK (MOC_3173).
Acetate => Acetyl-CoA. ATP + Acetate + CoA <=> AMP + Diphosphate + Acetyl-CoA (R00235, EC 6.2.1.1). Catalysed by acetyl-CoA synthetase: acsA (MOC_6181), MOC_4328.
Acetaldehyde <=> Acetate. Acetaldehyde + NAD+ + H2O <=> Acetate + NADH + H+ (R00710, EC 1.2.1.3). Catalysed by aldehyde dehydrogenase (NAD+): MOC_5534.
Acetaldehyde <=> Acetate. Acetaldehyde + NADP+ + H2O <=> Acetate + NADPH + H+ (R00711, EC 1.2.1.-). Catalysed by aldehyde dehydrogenase: MOC_0153.
Ethanol <=> Acetaldehyde. Ethanol + NAD+ <=> Acetaldehyde + NADH + H+ (R00754, EC 1.1.1.1). Catalysed by S-(hydroxymethyl)glutathione dehydrogenase / alcohol dehydrogenase: MOC_0294; alcohol dehydrogenase, propanol-preferring: MOC_4605.
D-Glucose 1-phosphate <=> alpha-D-Glucose 6-phosphate (R00959, EC 5.4.2.2). Catalysed by phosphoglucomutase: MOC_2141.
Ethanol <=> Acetaldehyde. Ethanol + 2 Ferricytochrome c <=> 2 Ferrocytochrome c + Acetaldehyde + 2 H+ (R05198, EC 1.1.2.8). Catalysed by alcohol dehydrogenase (cytochrome c): MOC_2847, MOC_1019.
Ethanol <=> Acetaldehyde. Ethanol + 2 Ferricytochrome cL <=> Acetaldehyde + 2 Ferrocytochrome cL + 2 H+ (R09127, EC 1.1.2.7). Catalysed by methanol dehydrogenase (cytochrome c) subunit 1: mxaF (MOC_4862); methanol dehydrogenase (cytochrome c) subunit 2: MOC_4859.

Modules complete in this genome
Glycolysis, core module involving three-carbon compounds (M00002)
Gluconeogenesis, oxaloacetate => fructose-6P (M00003)
Pyruvate oxidation, pyruvate => acetyl-CoA (M00307)
